Pathway: Ribosome - Mycolicibacterium hassiacum
KEGG pathway mhas03010
Organism: Mycolicibacterium hassiacum (Prokaryotes > Bacteria > Actinomycetota > Mycolicibacterium)
Derived from the reference map by orthology, which does not show that the pathway is active here.
Class: Genetic Information Processing > Translation

## Genes
MHAS_01729: 16S ribosomal RNA [K01977]
MHAS_02696: 16S ribosomal RNA [K01977]
MHAS_01730: 23S ribosomal RNA [K01980]
MHAS_02695: 23S ribosomal RNA [K01980]
MHAS_01731: 5S ribosomal RNA (partial) [K01985]
MHAS_02694: 5S ribosomal RNA (partial) [K01985]
rpsA (MHAS_01668): 30S ribosomal protein S1 [K02945]
rpsB (MHAS_02540): 30S ribosomal protein S2 [K02967]
rpsC (MHAS_00239): 30S ribosomal protein S3 [K02982]
rpsD (MHAS_00310): 30S ribosomal protein S4 [K02986]
rpsE (MHAS_00253): 30S ribosomal protein S5 [K02988]
rpsF (MHAS_04264): 30S ribosomal protein S6 [K02990]
rpsG (MHAS_00206): 30S ribosomal protein S7 [K02992]
rpsH (MHAS_00250): 30S ribosomal protein S8 [K02994]
rpsI (MHAS_00329): 30S ribosomal protein S9 [K02996]
rpsJ (MHAS_00232): 30S ribosomal protein S10 [K02946]
rpsK (MHAS_00309): 30S ribosomal protein S11 [K02948]
rpsL (MHAS_00205): 30S ribosomal protein S12 [K02950]
rpsM (MHAS_00308): 30S ribosomal protein S13 [K02952]
rpsZ (MHAS_00249): 30S ribosomal protein S14 type Z [K02954]
rpsO (MHAS_02409): 30S ribosomal protein S15 [K02956]
rpsP (MHAS_00992): 30S ribosomal protein S16 [K02959]
rpsQ (MHAS_00242): 30S ribosomal protein S17 [K02961]
rpsR1 (MHAS_04266): 30S ribosomal protein S18 1 [K02963]
rpsS (MHAS_00237): 30S ribosomal protein S19 [K02965]
rpsT (MHAS_01289): 30S ribosomal protein S20 [K02968]
rplA (MHAS_00163): 50S ribosomal protein L1 [K02863]
rplB (MHAS_00236): 50S ribosomal protein L2 [K02886]
rplC (MHAS_00233): 50S ribosomal protein L3 [K02906]
rplD (MHAS_00234): 50S ribosomal protein L4 [K02926]
rplE (MHAS_00248): 50S ribosomal protein L5 [K02931]
rplF (MHAS_00251): 50S ribosomal protein L6 [K02933]
rplI (MHAS_04267): 50S ribosomal protein L9 [K02939]
rplJ (MHAS_00180): 50S ribosomal protein L10 [K02864]
rplK (MHAS_00162): 50S ribosomal protein L11 [K02867]
rplL (MHAS_00181): 50S ribosomal protein L7/L12 [K02935]
rplM (MHAS_00328): 50S ribosomal protein L13 [K02871]
rplN (MHAS_00246): 50S ribosomal protein L14 [K02874]
rplO (MHAS_00255): 50S ribosomal protein L15 [K02876]
rplP (MHAS_00240): 50S ribosomal protein L16 [K02878]
rplQ (MHAS_00312): 50S ribosomal protein L17 [K02879]
rplR (MHAS_00252): 50S ribosomal protein L18 [K02881]
rplS (MHAS_00997): 50S ribosomal protein L19 [K02884]
rplT (MHAS_01696): 50S ribosomal protein L20 [K02887]
rplU (MHAS_01256): 50S ribosomal protein L21 [K02888]
rplV (MHAS_00238): 50S ribosomal protein L22 [K02890]
rplW (MHAS_00235): 50S ribosomal protein L23 [K02892]
rplX (MHAS_00247): 50S ribosomal protein L24 [K02895]
rplY (MHAS_03303): 50S ribosomal protein L25 [K02897]
rpmA (MHAS_01257): 50S ribosomal protein L27 [K02899]
rpmB (MHAS_00962): 50S ribosomal protein L28 [K02902]
rpmC (MHAS_00241): 50S ribosomal protein L29 [K02904]
rpmD (MHAS_00254): 50S ribosomal protein L30 [K02907]
rpmE (MHAS_02713): 50S ribosomal protein L31 [K02909]
rpmF (MHAS_03362): 50S ribosomal protein L32 [K02911]
rpmG2 (MHAS_00155): 50S ribosomal protein L33 2 [K02913]
rpmH (MHAS_04226): 50S ribosomal protein L34 [K02914]
rpmI (MHAS_01695): 50S ribosomal protein L35 [K02916]
